Organism: Mus musculus (translated from human by orthology)

Regulation collected from pathway and interaction resources:
1. Vip activates [this gene product] [CellChatDB, CellPhoneDB, CellTalkDB, Fantom5, Guide2Pharma, HINT, HPMR, HPRD, KEGG, Ramilowski2015, Reactome, SIGNOR, STRING, Wang, connectomeDB2020, iTALK, scConnect; PMID 10655512, 11027527, 10570056, 10655511, 10801840, 11931347, 12488235, 15247290, 16930633, 8074647, 8390245, 8791009, 9152366, 9437714, 9454823, 9726637, 9928018, 36385145, 807467, 11897681]
2. Adcyap1 (Pituitary adenylate cyclase-activating polypeptide) activates [this gene product] [CellPhoneDB, CellTalkDB, EMBRACE, Fantom5, Guide2Pharma, HINT, HPMR, HPRD, ICELLNET, Ramilowski2015, Reactome, SIGNOR, Wang, connectomeDB2020, iTALK, scConnect; PMID 11897681, 11931347, 12429744, 16930633, 8791009, 9928018, 12488235, 32807782, 36385145]
3. Gnas (Neuroendocrine secretory protein 55) acts on [this gene product] [CellTalkDB, Cellinker, EMBRACE, Fantom5, HINT, HPRD, Ramilowski2015, connectomeDB2020, iTALK; PMID 11812005, 32807782, 36385145]
4. Gnas (Protein ALEX) acts on [this gene product] [CellTalkDB, Cellinker, EMBRACE, Fantom5, HINT, HPRD, Ramilowski2015, connectomeDB2020, iTALK; PMID 11812005, 32807782, 36385145]
5. Gnas (Guanine nucleotide-binding protein G(s) subunit alpha isoforms short) acts on [this gene product] [CellTalkDB, Cellinker, EMBRACE, Fantom5, HINT, HPRD, Ramilowski2015, connectomeDB2020, iTALK; PMID 11812005, 32807782, 36385145]
6. Gnas (Guanine nucleotide-binding protein G(s) subunit alpha isoforms XLas) acts on [this gene product] [CellTalkDB, Cellinker, EMBRACE, Fantom5, HINT, HPRD, Ramilowski2015, connectomeDB2020, iTALK; PMID 11812005, 32807782, 36385145]
7. Calm1 (Calmodulin-1) acts on [this gene product] [CellTalkDB, Fantom5, HPRD, iTALK; PMID 32196115, 15670850]
8. Ghrh (Somatoliberin) activates [this gene product] [CellChatDB, CellTalkDB, EMBRACE, Fantom5, Guide2Pharma, Ramilowski2015, Reactome, connectomeDB2020, iTALK, scConnect; PMID 8791009, 10655511]
9. Adm (Pro-adrenomedullin) acts on [this gene product] [CellTalkDB, Reactome; PMID 32196115]
10. Adm2 (Protein ADM2) acts on [this gene product] [CellTalkDB, Reactome; PMID 32196115]
11. Avp (Vasopressin-neurophysin 2-copeptin) acts on [this gene product] [CellTalkDB, Reactome; PMID 32196115]
12. Calca (Calcitonin) acts on [this gene product] [CellTalkDB, Reactome; PMID 32196115]
13. Calca (Calcitonin gene-related peptide 1) acts on [this gene product] [CellTalkDB, Reactome; PMID 32196115]
14. Cga (Glycoprotein hormones alpha chain) acts on [this gene product] [CellTalkDB, Reactome; PMID 32196115]
15. Crh (Corticotropin-releasing hormone) acts on [this gene product] [CellTalkDB, Reactome; PMID 32196115]
16. Fshb (Follitropin subunit beta) acts on [this gene product] [CellTalkDB, Reactome; PMID 32196115]
17. Gcg (Pro-glucagon) acts on [this gene product] [CellTalkDB, Reactome; PMID 32196115]
18. Gip (Gastric inhibitory polypeptide) acts on [this gene product] [CellTalkDB, Reactome; PMID 32196115]
19. Iapp (Islet amyloid polypeptide) acts on [this gene product] [CellTalkDB, Reactome; PMID 32196115]
20. Insl3 acts on [this gene product] [CellTalkDB, Reactome; PMID 32196115]
21. Lhb acts on [this gene product] [CellTalkDB, Reactome; PMID 32196115]
22. Nps (Neuropeptide S) acts on [this gene product] [CellTalkDB, Reactome; PMID 32196115]
23. Pomc (Pro-opiomelanocortin) acts on [this gene product] [CellTalkDB, Reactome; PMID 32196115]
24. Pth (Parathyroid hormone) acts on [this gene product] [CellTalkDB, Reactome; PMID 32196115]
25. Pth2 (Tuberoinfundibular peptide of 39 residues) acts on [this gene product] [CellTalkDB, Reactome; PMID 32196115]
26. Pthlh acts on [this gene product] [CellTalkDB, Reactome; PMID 32196115]
27. Ptma (Prothymosin alpha) acts on [this gene product] [CellTalkDB, Cellinker, EMBRACE, Fantom5, HPRD, Ramilowski2015, connectomeDB2020, iTALK; PMID 8886855]
28. Rln1 acts on [this gene product] [CellTalkDB, Reactome; PMID 32196115]
29. Rln3 (Relaxin-3) acts on [this gene product] [CellTalkDB, Reactome; PMID 32196115]
30. Sct (Secretin) acts on [this gene product] [CellPhoneDB, CellTalkDB, Fantom5, HPRD, Ramilowski2015, Reactome, connectomeDB2020, iTALK; PMID 12133828]
31. Tshb acts on [this gene product] [CellTalkDB, Reactome; PMID 32196115]
32. Signalling regulators without a cited paper, each inhibits [this gene product]: Nr3c1 [Wang]
33. Foxp3 (Forkhead box protein P3) regulates transcription of [this gene product] [HTRIdb; PMID 20554955]
34. Ikzf1 induces transcription of [this gene product] [ExTRI, NTNU.Curated; PMID 11812772]

Target: Vipr1
Identifier: P97751
Protein name: Vasoactive intestinal polypeptide receptor 1